Organism: Populus trichocarpa
Source: MapMan bin assignment (PLAZA 5.0)

Genes assigned to this bin (10):
LOC127904982, LOC127904983, LOC18095005, LOC18096493, LOC18096494, LOC7458271, LOC7458272, LOC7468542, LOC7489870, Potri.002G218800

MapMan bin: Multi-process regulation > calcium-dependent signalling > SnRK2-interacting calcium sensor activities > SRC1-clade calcium sensor
Identifier: 27.7.3.3
Parent bin: Multi-process regulation > calcium-dependent signalling > SnRK2-interacting calcium sensor activities
